Organism: Bradyrhizobium macuxiense. Proteins placed by automatic annotation (unreviewed entries).

Sub-pathway: sn-glycerol 3-phosphate from glycerol
Step 1 of 1: glycerol kinase (EC 2.7.1.30). Genes: glpK (AS156_02920, A0A109K1C7), glpK (FBZ93_108151, A0A560LLL2)
  glycerol + ATP = sn-glycerol 3-phosphate + ADP + H(+) [RHEA:21644]

Pathway: glycerol degradation via glycerol kinase pathway (polyol metabolism) in Bradyrhizobium macuxiense.
